Organism: Malus domestica
Source: MapMan bin assignment (PLAZA 5.0)

Genes assigned to this bin (3):
- MD06G1048400
- MD07G1109800
- MD04G1051700

MapMan bin: Protein modification > phosphorylation > protein kinase (CDC7)
Identifier: 18.4.10
Parent bin: Protein modification > phosphorylation
